Pathway: Cysteine and methionine metabolism - Salinispora arenicola
KEGG pathway saq00270
Organism: Salinispora arenicola (Prokaryotes > Bacteria > Actinomycetota > Salinispora)
Genes are placed on KEGG's reference pathway by orthology. The organism may not use every step.
Class: Metabolism > Amino acid metabolism

Cysteine and methionine are sulfur-containing amino acids. Cysteine is synthesized from serine through different pathways in different organism groups. In bacteria and plants, cysteine is converted from serine (via acetylserine) by transfer of hydrogen sulfide. In animals, methionine-derived homocysteine is used as sulfur source and its condensation product with serine (cystathionine) is converted to cysteine. Cysteine is metabolized to pyruvate in multiple routes. Methionine is an essential amino acid, which animals cannot synthesize. In bacteria and plants, methionine is synthesized from aspartate. S-Adenosylmethionine (SAM), synthesized from methionine and ATP, is a methyl group donor in many important transfer reactions including DNA methylation for regulation of gene expression. SAM may also be used to regenerate methionine in the methionine salvage pathway.

## Methionine degradation (module M00035, complete in this genome)
(1) L-Methionine => S-Adenosyl-L-methionine. Orthophosphate + Diphosphate + S-Adenosyl-L-methionine <=> ATP + L-Methionine + H2O (R00177, EC 2.5.1.6). Catalysed by S-adenosylmethionine synthetase: Sare_1857.
(2) S-Adenosyl-L-methionine => S-Adenosyl-L-homocysteine. S-Adenosyl-L-methionine + DNA cytosine <=> S-Adenosyl-L-homocysteine + 5-Methylcytosine in DNA (R04858, EC 2.1.1.37). Catalysed by DNA (cytosine-5)-methyltransferase 1: Sare_1925.
(3) S-Adenosyl-L-homocysteine => L-Homocysteine. S-Adenosyl-L-homocysteine + H2O <=> Adenosine + L-Homocysteine (R00192, EC 3.13.2.1). Catalysed by adenosylhomocysteinase: Sare_0903, Sare_1736.
(4) L-Serine + L-Homocysteine => L-Cystathionine. L-Serine + L-Homocysteine <=> L-Cystathionine + H2O (R01290, EC 4.2.1.22). Catalysed by cystathionine beta-synthase: Sare_0855, Sare_2956.

## Methionine biosynthesis, aspartate => homoserine => methionine (module M00017, partly present)
(1) L-Aspartate => 4-Phospho-L-aspartate. ATP + L-Aspartate <=> ADP + 4-Phospho-L-aspartate (R00480, EC 2.7.2.4). Catalysed by aspartate kinase: Sare_0265.
(2) 4-Phospho-L-aspartate => L-Aspartate 4-semialdehyde. L-Aspartate 4-semialdehyde + Orthophosphate + NADP+ <=> 4-Phospho-L-aspartate + NADPH + H+ (R02291, EC 1.2.1.11). Catalysed by aspartate-semialdehyde dehydrogenase: Sare_0266, Sare_3946.
(3) L-Aspartate 4-semialdehyde <=> L-Homoserine. L-Homoserine + NAD+ <=> L-Aspartate 4-semialdehyde + NADH + H+ (R01773, EC 1.1.1.3). Catalysed by homoserine dehydrogenase: Sare_4033. Alternatively: L-Homoserine + NADP+ <=> L-Aspartate 4-semialdehyde + NADPH + H+ (R01775, EC 1.1.1.3). Catalysed by homoserine dehydrogenase: Sare_4033.
(4) L-Homoserine <=> O-Succinyl-L-homoserine. Reaction R01777. No gene is listed for this step.
(5) O-Succinyl-L-homoserine => L-Cystathionine. O-Succinyl-L-homoserine + L-Cysteine <=> L-Cystathionine + Succinate (R03260, EC 2.5.1.48). Catalysed by cystathionine gamma-synthase: Sare_0863.
(6) From the product of step 3: L-Homoserine => O-Phospho-L-homoserine. ATP + L-Homoserine <=> ADP + O-Phospho-L-homoserine (R01771, EC 2.7.1.39). Catalysed by homoserine kinase: Sare_4029.
(7) O-Phospho-L-homoserine => L-Cystathionine. Reaction R13363. No gene is listed for this step.
(8) L-Cystathionine => L-Homocysteine. L-Cystathionine + H2O <=> L-Homocysteine + Ammonia + Pyruvate (R01286, EC 4.4.1.13). Catalysed by cysteine-S-conjugate beta-lyase: Sare_2784.
(9) L-Homocysteine => L-Methionine. 5-Methyltetrahydrofolate + L-Homocysteine <=> Tetrahydrofolate + L-Methionine (R00946, EC 2.1.1.13). Catalysed by 5-methyltetrahydrofolate--homocysteine methyltransferase: Sare_2325.

## Cysteine biosynthesis, methionine => cysteine (module M00609, partly present)
(1) L-Methionine => S-Adenosyl-L-methionine. Reaction R00177 (Sare_1857), as in step 1 of module M00035.
(2) S-Adenosyl-L-methionine => S-Adenosyl-L-homocysteine. Reaction R10404. No gene is listed for this step.
(3) S-Adenosyl-L-homocysteine => S-Ribosyl-L-homocysteine. S-Adenosyl-L-homocysteine + H2O <=> S-Ribosyl-L-homocysteine + Adenine (R00194, EC 3.2.2.9). Catalysed by adenosylhomocysteine nucleosidase: Sare_2059.
(4) S-Ribosyl-L-homocysteine => L-Homocysteine. S-Ribosyl-L-homocysteine <=> (S)-4,5-Dihydroxypentane-2,3-dione + L-Homocysteine (R01291, EC 4.4.1.21). Catalysed by S-ribosylhomocysteine lyase: Sare_0630.
(5) L-Homocysteine => L-Cystathionine. Reaction R10305. No gene is listed for this step.
(6) L-Cystathionine <=> L-Cysteine. L-Cystathionine + H2O <=> L-Cysteine + Ammonia + 2-Oxobutanoate (R01001, EC 4.4.1.1). Catalysed by cystathionine gamma-lyase: Sare_1158.

## Further reactions
  S-Adenosylmethioninamine => 5'-Methylthioadenosine. S-Adenosylmethioninamine + Putrescine <=> 5'-Methylthioadenosine + Spermidine (R01920, EC 2.5.1.16). Catalysed by spermidine synthase: Sare_0126.
  5'-Methylthioadenosine => 5-Methylthio-D-ribose. 5'-Methylthioadenosine + H2O <=> Adenine + 5-Methylthio-D-ribose (R01401, EC 3.2.2.9). Catalysed by adenosylhomocysteine nucleosidase: Sare_2059.
  5'-Methylthioadenosine => S-Methyl-5-thio-D-ribose 1-phosphate. 5'-Methylthioadenosine + Orthophosphate <=> Adenine + S-Methyl-5-thio-D-ribose 1-phosphate (R01402, EC 2.4.2.28). Catalysed by 5'-methylthioadenosine phosphorylase: Sare_0922.
  O-Acetyl-L-serine + Hydrogen sulfide => L-Cysteine. O-Acetyl-L-serine + Hydrogen sulfide <=> L-Cysteine + Acetate (R00897, EC 2.5.1.47). Catalysed by cysteine synthase: Sare_4509.
  O-Acetyl-L-homoserine => L-Homocysteine. O-Acetyl-L-homoserine + Thiosulfate + Thioredoxin + H+ <=> L-Homocysteine + Sulfite + Thioredoxin disulfide + Acetate (R02026). Catalysed by cystathionine gamma-synthase: Sare_0863.
  O-Acetyl-L-homoserine => L-Cystathionine. O-Acetyl-L-homoserine + L-Cysteine <=> L-Cystathionine + Acetate (R03217, EC 2.5.1.48). Catalysed by cystathionine gamma-synthase: Sare_0863.
  O-Succinyl-L-homoserine => 2-Oxobutanoate. O-Succinyl-L-homoserine + H2O <=> 2-Oxobutanoate + Succinate + Ammonia (R00999, EC 2.5.1.48). Catalysed by cystathionine gamma-synthase: Sare_0863.
  2-Oxobutanoate <=> (S)-2-Aminobutanoate. (S)-2-Aminobutanoate + 2-Oxoglutarate <=> 2-Oxobutanoate + L-Glutamate (R10991, EC 2.6.1.42). Catalysed by branched-chain amino acid aminotransferase: Sare_1130.
  (S)-2-Aminobutanoate => gamma-L-Glutamyl-L-2-aminobutyrate. ATP + L-Glutamate + (S)-2-Aminobutanoate <=> ADP + Orthophosphate + gamma-L-Glutamyl-L-2-aminobutyrate (R10993, EC 6.3.2.2). Catalysed by glutamate---cysteine ligase: Sare_2256.
  O-Succinyl-L-homoserine => L-Homocysteine. O-Succinyl-L-homoserine + Hydrogen sulfide <=> L-Homocysteine + Succinate (R01288, EC 2.5.1.48). Catalysed by cystathionine gamma-synthase: Sare_0863.
  L-Cysteine <=> Pyruvate. L-Cysteine + H2O <=> Hydrogen sulfide + Pyruvate + Ammonia (R00782, EC 4.4.1.1, 4.4.1.13). Catalysed by cystathionine gamma-lyase: Sare_1158; cysteine-S-conjugate beta-lyase: Sare_2784.
  Mercaptopyruvate => Pyruvate. Mercaptopyruvate + Thioredoxin <=> Hydrogen sulfide + Pyruvate + Thioredoxin disulfide (R03105, EC 2.8.1.2). Catalysed by thiosulfate/3-mercaptopyruvate sulfurtransferase: Sare_0028, Sare_0340, Sare_1421.
  L-Cystine => Thiocysteine. L-Cystine + H2O <=> Pyruvate + Ammonia + Thiocysteine (R02408, EC 4.4.1.1, 4.4.1.13). Catalysed by cystathionine gamma-lyase: Sare_1158; cysteine-S-conjugate beta-lyase: Sare_2784.
  L-Serine => Dehydroalanine. L-Serine <=> Dehydroalanine + H2O (R00590, EC 4.3.1.17). Catalysed by L-serine dehydratase: Sare_0518.
  O-Phospho-L-serine <=> 3-Phosphonooxypyruvate. O-Phospho-L-serine + 2-Oxoglutarate <=> 3-Phosphonooxypyruvate + L-Glutamate (R04173, EC 2.6.1.52). Catalysed by phosphoserine aminotransferase: Sare_0510.
  3-Phosphonooxypyruvate <=> 3-Phospho-D-glycerate. 3-Phospho-D-glycerate + NAD+ <=> 3-Phosphonooxypyruvate + NADH + H+ (R01513, EC 1.1.1.95). Catalysed by D-3-phosphoglycerate dehydrogenase / 2-oxoglutarate reductase: Sare_0567, Sare_1126.
  O-Phospho-L-serine => L-Cysteine. O-Phospho-L-serine + Hydrogen sulfide <=> L-Cysteine + Orthophosphate (R07274, EC 2.5.1.47). Catalysed by cysteine synthase: Sare_4509.
  O-Phospho-L-serine => S-Sulfo-L-cysteine. O-Phospho-L-serine + Thiosulfate <=> S-Sulfo-L-cysteine + Orthophosphate (R12092, EC 2.8.5.1). Catalysed by S-sulfo-L-cysteine synthase (3-phospho-L-serine-dependent): Sare_4585.
  (2R)-3-Sulfolactate <=> 3-Sulfopyruvate. (2R)-3-Sulfolactate + NAD+ <=> 3-Sulfopyruvate + NADH + H+ (R07136, EC 1.1.1.37). Catalysed by malate dehydrogenase: Sare_4174.

## Compounds on the reference map, across all species
S-Adenosyl-L-methionine; S-Adenosyl-L-homocysteine; Pyruvate; L-Alanine; L-Aspartate; Glutathione; Sulfate; L-Serine; L-Methionine; Sulfite; L-Cysteine; 2-Oxobutanoate; L-Homocysteine; 5'-Methylthioadenosine; 3-Phospho-D-glycerate; L-Homoserine; Hydrogen sulfide; Methanethiol; L-Aspartate 4-semialdehyde; L-Cystine; L-Cysteate; 3-Sulfino-L-alanine; D-Cysteine; Mercaptopyruvate; O-Acetyl-L-serine; O-Phospho-L-serine; O-Acetyl-L-homoserine; O-Phospho-L-homoserine; O-Succinyl-L-homoserine; S-Adenosylmethioninamine; 4-Methylthio-2-oxobutanoic acid; 1-Aminocyclopropane-1-carboxylate; L-Homocystine; Thiocysteine; Dehydroalanine; L-Cystathionine; (S)-2-Aminobutanoate; L-Methionine S-oxide; 4-Phospho-L-aspartate; 5-Methylthio-D-ribose; N-Formylmethionine; 3-Phosphonooxypyruvate; S-Inosyl-L-homocysteine; S-Ribosyl-L-homocysteine; S-Methyl-5-thio-D-ribose 1-phosphate; S-Methyl-5-thio-D-ribulose 1-phosphate; Nicotianamine; Aminoacyl-L-methionine; S-Glutathionyl-L-cysteine; 3-Sulfinylpyruvate; 3-Sulfopyruvate; 3-Mercaptolactate; S-Sulfo-L-cysteine; Ethylene; 3-(Methylthio)propanoate; Sulfur dioxide; 1-Deoxy-D-xylulose 5-phosphate; HSO3-; (S)-3-Sulfolactate; (2R)-3-Sulfolactate; 1,2-Dihydroxy-5-(methylthio)pent-1-en-3-one; 2,3-Diketo-5-methylthiopentyl-1-phosphate; 2-Hydroxy-3-keto-5-methylthiopentenyl-1-phosphate; N-Acyl-L-homoserine lactone; 5'-S-Methyl-5'-thioinosine; gamma-L-Glutamyl-L-2-aminobutyrate; Ophthalmate; S-Methyl-1-thio-D-xylulose 5-phosphate

## Modules complete in this genome
  Methionine degradation (M00035)
  Cysteine biosynthesis, homocysteine + serine => cysteine (M00338)

## Related pathways
  Glycolysis / Gluconeogenesis; Alanine, aspartate and glutamate metabolism; Glycine, serine and threonine metabolism; Valine, leucine and isoleucine biosynthesis; Taurine and hypotaurine metabolism; Glutathione metabolism; Pyruvate metabolism; Propanoate metabolism; Pantothenate and CoA biosynthesis; Terpenoid backbone biosynthesis; Sulfur metabolism
